Organism: Oryza sativa ssp. indica
Source: MapMan bin assignment (PLAZA 5.0)

Genes assigned to this bin (1):
- OsR498G0611931900.01

MapMan bin: RNA processing > organelle machinery > RNA modification > C-to-U RNA editing > PPR-type RNA editing factor activities > RNA editing factor (MEF9)
Identifier: 16.11.3.3.4.7
Parent bin: RNA processing > organelle machinery > RNA modification > C-to-U RNA editing > PPR-type RNA editing factor activities
